Pyridoxine 5'-phosphate biosynthesis in Streptoalloteichus hindustanus

Class: Cofactor biosynthesis. Proteins placed by automatic annotation (unreviewed entries).

Sub-pathway: pyridoxine 5'-phosphate from D-erythrose 4-phosphate
Step 3 of 5: phosphoserine transaminase (EC 2.6.1.52). Genes: serC (SAMN05444320_11875, A0A1M5PJX0)
  4-(phosphooxy)-L-threonine + 2-oxoglutarate = (R)-3-hydroxy-2-oxo-4-phosphooxybutanoate + L-glutamate [RHEA:16573]
  O-phospho-L-serine + 2-oxoglutarate = 3-phosphooxypyruvate + L-glutamate [RHEA:14329]
